Proline biosynthesis in Paracoccus denitrificans PD1222

Genome GCF_000203895.1 (Alphaproteobacteria); 4 of 4 orthologous groups present.

- ProB, Glutamate 5-kinase (COG0263; EC 2.7.2.11): PDEN_RS20195 (WP_011750289.1, 370 aa)
  L-glutamate + ATP = L-glutamyl 5-phosphate + ADP
- ProA, Gamma-glutamyl phosphate reductase (COG0014; EC 1.2.1.41): PDEN_RS22440 (WP_011750728.1, 423 aa)
  L-glutamate 5-semialdehyde + phosphate + NADP(+) = L-glutamyl 5-phosphate + NADPH + H(+)
- ProC, Pyrroline-5-carboxylate reductase (COG0345; EC 1.5.1.2): PDEN_RS05905 (WP_011747517.1, 262 aa), PDEN_RS10920 (WP_011748485.1, 267 aa), PDEN_RS24245 (WP_011751090.1, 268 aa)
  (1) L-proline + NAD(+) = (S)-1-pyrroline-5-carboxylate + NADH + 2 H(+). (2) L-proline + NADP(+) = (S)-1-pyrroline-5-carboxylate + NADPH + 2 H(+)
- OCDMu, Ornithine cyclodeaminase (COG2423; EC 4.3.1.12): PDEN_RS01380 (WP_011746633.1, 325 aa), PDEN_RS05870 (WP_011747510.1, 316 aa), PDEN_RS19495 (WP_011750151.1, 320 aa), PDEN_RS23095 (WP_074810596.1, 351 aa)
  L-ornithine = L-proline + NH4(+)
